Organism: Melghirimyces profundicolus. Proteins placed by automatic annotation (unreviewed entries).

Sub-pathway: (S)-malate from isocitrate
Step 2 of 2: malate synthase (EC 2.3.3.9). Genes: glcB (C8P63_10666, A0A2T6C0G6), C8P63_10376 (A0A2T6C7N3)
  glyoxylate + acetyl-CoA + H2O = (S)-malate + CoA + H(+) [RHEA:18181]

Pathway: glyoxylate cycle (carbohydrate metabolism) in Melghirimyces profundicolus.
